S-adenosyl-L-methionine biosynthesis in Nonomuraea polychroma

Class: Amino-acid biosynthesis. Proteins placed by automatic annotation (unreviewed entries).

Sub-pathway: S-adenosyl-L-methionine from L-methionine
Step 1 of 1: methionine adenosyltransferase (EC 2.5.1.6). Genes: metK (EDD27_1822, A0A438M0Z4)
  L-methionine + ATP + H2O = S-adenosyl-L-methionine + phosphate + diphosphate [RHEA:21080]
